Organism: Bos taurus
EC: 6.1.1.19

## Reactions catalysed
Adenosine triphosphate + L-Arginine + tRNA(Arg) => Adenosine monophosphate + Pyrophosphate + L-Arginyl-tRNA(Arg)

Enzyme or complex: Arginine--tRNA ligase (Probable arginine--tRNA ligase, mitochondrial, RARS2, UniProt Q0P5H7)